MapMan bin: Multi-process regulation > Programmed Cell Death (PCD) system > LSD-interacting PCD regulatory protein (GILP)
Species: Quercus lobata
Database: MapMan bin assignment (PLAZA 5.0)
Identifier: 27.2.2
Parent bin: Multi-process regulation > Programmed Cell Death (PCD) system

Genes assigned to this bin (1):
- GILP (GSH-induced LITAF domain protein)
